# Viral life cycle - HIV-1 - Streptomyces phaeoluteigriseus
KEGG pathway sphw03250
Organism: Streptomyces phaeoluteigriseus (Prokaryotes > Bacteria > Actinomycetota > Streptomyces)
Projected from a reference pathway through KEGG orthologs, so not all of it need apply to this organism.
Class: Genetic Information Processing > Information processing in viruses

[Genes]
* NFX46_00085: peptidylprolyl isomerase [K03767; EC 5.2.1.8]
